purine nucleotides degradation I (plants)

Organism: Setaria italica
Source: SetariaCyc table of 20230103 (computationally predicted pathway/genome database)

Reactions in order:
[guanosine nucleotides degradation II]
1. GMP + H2O => guanosine + phosphate (EC 3.1.3.5; RXN-7609)
   enzyme: 5'-nucleotidase, encoded by Seita.2G210600, Seita.2G077700, Seita.6G047900, Seita.9G154600, Seita.9G072800, Seita.5G061600, Seita.5G290800
2. guanosine + H2O => D-ribofuranose + guanine (EC 3.2.2.1; RXN0-366)
   enzyme: purine nucleosidase, encoded by Seita.2G133200
3. H+ + H2O + guanine => xanthine + ammonium (EC 3.5.4.3; GUANINE-DEAMINASE-RXN)
   enzyme: guanine deaminase, encoded by Seita.9G022400, Seita.2G095900, Seita.2G095700
4. xanthine + NAD+ + H2O <=> urate + NADH + H+ (EC 1.17.1.4; RXN0-901)
   enzyme: xanthine:NAD+ oxidoreductase, encoded by Seita.9G353200, Seita.8G116000
[guanosine nucleotides degradation I]
5. H+ + H2O + guanosine => ammonium + xanthosine (EC 3.5.4.15; GUANOSINE-DEAMINASE-RXN)
   no enzyme is linked to this step in the database
   follows step 1
6. xanthosine + H2O => D-ribofuranose + xanthine (EC 3.2.2.1; RXN0-363)
   no enzyme is linked to this step in the database
[adenosine nucleotides degradation I]
7. H+ + AMP + H2O => IMP + ammonium (EC 3.5.4.17, 3.5.4.6; AMP-DEAMINASE-RXN)
   enzyme: AMP deaminase, encoded by Seita.3G277100, Seita.2G442900
8. IMP + H2O + NAD+ <=> XMP + NADH + H+ (EC 1.1.1.205; IMP-DEHYDROG-RXN)
   enzyme: inosine 5'-monophosphate dehydrogenase, encoded by Seita.9G068700, Seita.3G159100, Seita.2G028300
9. XMP + H2O => xanthosine + phosphate (EC 3.1.3.5; XMPXAN-RXN)
   enzyme: 5'-nucleotidase, encoded by Seita.2G210600, Seita.2G077700, Seita.6G047900, Seita.9G154600, Seita.9G072800, Seita.5G061600, Seita.5G290800
10. IMP + H2O => inosine + phosphate (EC 3.1.3.99, 3.1.3.5; RXN-7607)
   enzyme: IMP-specific 5'-nucleotidase, encoded by Seita.2G210600, Seita.2G077700, Seita.6G047900, Seita.9G154600, Seita.9G072800, Seita.5G061600, Seita.5G290800
   follows step 7
11. inosine + H2O => D-ribofuranose + hypoxanthine (EC 3.2.2.2; INOSINE-NUCLEOSIDASE-RXN)
   enzyme: inosine nucleosidase, encoded by Seita.5G064300, Seita.7G264200, Seita.3G246900, Seita.3G246800, Seita.3G245100, Seita.3G247000, Seita.2G133200
12. hypoxanthine + NAD+ + H2O => xanthine + NADH + H+ (EC 1.17.1.4; RXN-7682)
   no enzyme is linked to this step in the database

Genes (24): Seita.2G210600, Seita.2G077700, Seita.6G047900, Seita.9G154600, Seita.9G072800, Seita.5G061600, Seita.5G290800, Seita.2G133200, Seita.9G022400, Seita.2G095900, Seita.2G095700, Seita.9G353200, Seita.8G116000, Seita.3G277100, Seita.2G442900, Seita.9G068700, Seita.3G159100, Seita.2G028300, Seita.5G064300, Seita.7G264200, Seita.3G246900, Seita.3G246800, Seita.3G245100, Seita.3G247000

Identifier: PWY-5044
Synonyms: purine nucleotide catabolism (aerobic)
Pathway class: Purine Nucleotide Degradation
Sub-pathways: superpathway of guanosine nucleotides degradation (plants); adenosine nucleotides degradation I
Linked pathways: urate -> urate conversion to allantoin I
Evidence in the reference record: curator inference

Summary (from the reference record of this pathway):
In most plants, purine nucleotides are completely degraded to CO2 and ammonia via the ureides (S)-(+)-allantoin and allantoate. This degradation proceeds via the intermediates xanthine and urate. The initial step of AMP degradation is the conversion of AMP to IMP, which is converted to xanthine in two alternative routes, via xanthosine or hypoxanthine. The initial step of GMP degradation is the conversion of GMP to guanosine, which is also degraded to xanthine in two ways, via guanine or xanthosine. Studies in tea leaves and cultured Catharanthus roseus cells showed that guanosine deaminase activity was much higher than that of guanine deaminase. It indicates the degradation pathway of GMP via xanthosine is likely to be the major route. Xanthine is then converted to urate by xanthine dehydrogenase [PMID 14726515]. The product of this pathway, urate, is converted to to (S)-(+)-allantoin as described in urate degradation to allantoin I. The plant pathway is very similar to that found in mammals. However, mammals do not have the enzyme guanosine deaminase (EC 3.5.4.15) [PMID 14725335] (see purine nucleotides degradation II (aerobic)).
